L-methionine biosynthesis via salvage pathway in Clostridium gasigenes

Class: Amino-acid biosynthesis. Proteins placed by automatic annotation (unreviewed entries).

Other members. Genes: SAMN04488529_11843 (A0A1H0VPV5)
